RNA processing > RNA modification > dihydrouridylation
Daucus carota, MapMan bin assignment (PLAZA 5.0)

Identifier: 16.5.4
Parent bin: RNA processing > RNA modification
Child terms with annotated genes: RNA processing > RNA modification > dihydrouridylation > tRNA dihydrouridine synthase (5)

RNA processing > RNA modification > dihydrouridylation > tRNA dihydrouridine synthase (5):
DCAR_029679 DCAR_010864 DCAR_003217 DCAR_025846 DCAR_022791
